Organism: Streptomyces griseoluteus. Proteins placed by automatic annotation (unreviewed entries).

Member: 6-carboxytetrahydropterin synthase (EC 4.1.2.50). Genes: E5082_26740 (A0A4Z1D5C1)
  7,8-dihydroneopterin 3'-triphosphate + H2O = 6-carboxy-5,6,7,8-tetrahydropterin + triphosphate + acetaldehyde + 2 H(+) [RHEA:27966]

Pathway: 7-cyano-7-deazaguanine biosynthesis (purine metabolism) in Streptomyces griseoluteus.
